A KEGG organism pathway
Organism: Mycolicibacterium mucogenicum (Prokaryotes > Bacteria > Actinomycetota > Mycolicibacterium)
The steps and any description are KEGG's general ones. This genome's genes are matched to them by orthology.
Only part of this genome's gene assignments is listed here.

## Interactions and regulation (reference wiring, genes placed by orthology)
* Key: -> activation, -| inhibition, => induced expression, =| repressed expression, --- binding, -+- dissociation, ..> indirect effect, -/- lost interaction, ... state change.
* C1S78_006860 [MMAB] -> Cob(II)alamin (binding/association)
* Cobamide coenzyme -> mutA/scpA
* Cobamide coenzyme --- meaB
* meaB --- mutA/scpA

## Genes
* metH (C1S78_010140): 5-methyltetrahydrofolate--homocysteine methyltransferase [K00548; EC 2.1.1.13]
* C1S78_006860: cob(I)yrinic acid a,c-diamide adenosyltransferase [K00798; EC 2.5.1.17]
* mutA (C1S78_013685): methylmalonyl-CoA mutase small subunit [K01847; EC 5.4.99.2]
* scpA (C1S78_013690): methylmalonyl-CoA mutase [K01847; EC 5.4.99.2]
* meaB (C1S78_013695): GTPase [K07588; EC 3.6.5.-]
* meaB (C1S78_018645): GTPase [K07588; EC 3.6.5.-]

Name of this pathway: Cobalamin transport and metabolism - Mycolicibacterium mucogenicum
KEGG pathway mmuc04980
Class: Organismal Systems > Digestive system
